# Riboflavin metabolism - Ruminiclostridium cellulolyticum
KEGG pathway cce00740
Organism: Ruminiclostridium cellulolyticum (Prokaryotes > Bacteria > Clostridia > Ruminiclostridium)
Derived from the reference map by orthology, which does not show that the pathway is active here.
Class: Metabolism > Metabolism of cofactors and vitamins

## Riboflavin biosynthesis, plants and bacteria, GTP => riboflavin/FMN/FAD (module M00125, partly present)
1) GTP => 2,5-Diamino-6-(5-phospho-D-ribosylamino)pyrimidin-4(3H)-one. GTP + 4 H2O <=> Formate + 2,5-Diamino-6-(5-phospho-D-ribosylamino)pyrimidin-4(3H)-one + 2 Orthophosphate (R00425, EC 3.5.4.25). Catalysed by 3,4-dihydroxy 2-butanone 4-phosphate synthase / GTP cyclohydrolase II: Ccel_2004.
2) 2,5-Diamino-6-(5-phospho-D-ribosylamino)pyrimidin-4(3H)-one => 5-Amino-6-(5'-phosphoribosylamino)uracil. 2,5-Diamino-6-(5-phospho-D-ribosylamino)pyrimidin-4(3H)-one + H2O <=> 5-Amino-6-(5'-phosphoribosylamino)uracil + Ammonia (R03459, EC 3.5.4.26). Catalysed by diaminohydroxyphosphoribosylaminopyrimidine deaminase / 5-amino-6-(5-phosphoribosylamino)uracil reductase: Ccel_2006.
3) 5-Amino-6-(5'-phosphoribosylamino)uracil => 5-Amino-6-(5'-phospho-D-ribitylamino)uracil. 5-Amino-6-(5'-phospho-D-ribitylamino)uracil + NADP+ <=> 5-Amino-6-(5'-phosphoribosylamino)uracil + NADPH + H+ (R03458, EC 1.1.1.193). Catalysed by diaminohydroxyphosphoribosylaminopyrimidine deaminase / 5-amino-6-(5-phosphoribosylamino)uracil reductase: Ccel_2006.
4) 5-Amino-6-(5'-phospho-D-ribitylamino)uracil => 5-Amino-6-(1-D-ribitylamino)uracil. Reaction R07280. No gene is listed for this step.
5) New starting compound: D-Ribulose 5-phosphate => L-3,4-Dihydroxybutan-2-one 4-phosphate. D-Ribulose 5-phosphate <=> L-3,4-Dihydroxybutan-2-one 4-phosphate + Formate (R07281, EC 4.1.99.12). Catalysed by 3,4-dihydroxy 2-butanone 4-phosphate synthase / GTP cyclohydrolase II: Ccel_2004.
6) 5-Amino-6-(1-D-ribitylamino)uracil + L-3,4-Dihydroxybutan-2-one 4-phosphate => 6,7-Dimethyl-8-(D-ribityl)lumazine. 5-Amino-6-(1-D-ribitylamino)uracil + L-3,4-Dihydroxybutan-2-one 4-phosphate <=> 6,7-Dimethyl-8-(D-ribityl)lumazine + 2 H2O + Orthophosphate (R04457, EC 2.5.1.78). Catalysed by 6,7-dimethyl-8-ribityllumazine synthase: Ccel_2003.
7) 6,7-Dimethyl-8-(D-ribityl)lumazine => Riboflavin. 2 6,7-Dimethyl-8-(D-ribityl)lumazine <=> Riboflavin + 5-Amino-6-(1-D-ribitylamino)uracil (R00066, EC 2.5.1.9). Catalysed by riboflavin synthase: Ccel_2005.
8) Riboflavin => FMN. ATP + Riboflavin <=> ADP + FMN (R00549, EC 2.7.1.26). Catalysed by riboflavin kinase / FMN adenylyltransferase: Ccel_0461.
9) FMN => FAD. ATP + FMN <=> Diphosphate + FAD (R00161, EC 2.7.7.2). Catalysed by riboflavin kinase / FMN adenylyltransferase: Ccel_0461.

## Further reactions
* Dimethylallyl diphosphate => Dimethylallyl phosphate. Dimethylallyl diphosphate + H2O <=> Dimethylallyl phosphate + Orthophosphate (R12896, EC 3.6.1.-). Catalysed by ADP-ribose diphosphatase: Ccel_1753.
* Prenol => Dimethylallyl phosphate. Prenol + ATP <=> Dimethylallyl phosphate + ADP (R12897, EC 2.7.1.-). Catalysed by hydroxyethylthiazole kinase: Ccel_1990.
